L-methionine biosynthesis via salvage pathway in Campylobacter mucosalis CCUG 21559

Class: Amino-acid biosynthesis. Proteins placed by automatic annotation (unreviewed entries).

Other members. Genes: pfs (CMUC_0450, A0A6G5QF37)
